# Sulfur metabolism - Marinimicrobium sp. C6131
KEGG pathway mke00920
Organism: Marinimicrobium sp. C6131 (Prokaryotes > Bacteria > other Gammaproteobacteria > Marinimicrobium)
The steps and any description are KEGG's general ones. This genome's genes are matched to them by orthology.
Class: Metabolism > Energy metabolism

Sulfur is an essential element for life and the metabolism of organic sulfur compounds plays an important role in the global sulfur cycle. Sulfur occurs in various oxidation states ranging from +6 in sulfate to -2 in sulfide (H2S). Sulfate reduction can occur in both an energy consuming assimilatory pathway and an energy producing dissimilatory pathway. The assimilatory pathway, which is found in a wide range of organisms, produces reduced sulfur compounds for the biosynthesis of S-containing amino acids and does not lead to direct excretion of sulfide. In the dissimilatory pathway, which is restricted to obligatory anaerobic bacterial and archaeal lineages, sulfate (or sulfur) is the terminal electron acceptor of the respiratory chain producing large quantities of inorganic sulfide. Both pathways start from the activation of sulfate by reaction with ATP to form adenylyl sulfate (APS). In the assimilatory pathway APS is converted to 3'-phosphoadenylyl sulfate (PAPS) and then reduced to sulfite, and sulfite is further reduced to sulfide by the assimilatory sulfite reductase. In the dissimilatory pathway APS is directly reduced to sulfite, and sulfite is further reduced to sulfide by the dissimilatory sulfite reductase. The capacity for oxidation of sulfur is quite widespread among bacteria and archaea, comprising phototrophs and chemolithoautotrophs. The SOX (sulfur-oxidation) system is a well-known sulfur oxidation pathway and is found in both photosynthetic and non-photosynthetic sulfur-oxidizing bacteria. Green sulfur bacteria and purple sulfur bacteria carry out anoxygenic photosynthesis with reduced sulfur compounds such as sulfide and elemental sulfur, as well as thiosulfate (in some species with the SOX system), as the electron donor for photoautotrophic growth. In some chemolithoautotrophic sulfur oxidizers (such as Thiobacillus denitrificans), it has been suggested that dissimilatory sulfur reduction enzymes operate in the reverse direction, forming a sulfur oxidation pathway from sulfite to APS and then to sulfate.

## Assimilatory sulfate reduction, sulfate => H2S (module M00176, complete in this genome)
Step 1: Sulfate <=> Adenylyl sulfate. ATP + Sulfate <=> Diphosphate + Adenylyl sulfate (R00529, EC 2.7.7.4). Catalysed by bifunctional enzyme CysN/CysC: cysN (OOT55_04465); sulfate adenylyltransferase subunit 1: cysN (OOT55_04185); sulfate adenylyltransferase subunit 2: cysD (OOT55_04180), cysD (OOT55_04470).
Step 2: Adenylyl sulfate => 3'-Phosphoadenylyl sulfate. ATP + Adenylyl sulfate <=> ADP + 3'-Phosphoadenylyl sulfate (R00509, EC 2.7.1.25). Catalysed by bifunctional enzyme CysN/CysC: cysN.
Step 3: 3'-Phosphoadenylyl sulfate => Sulfite. Thioredoxin + 3'-Phosphoadenylyl sulfate <=> Thioredoxin disulfide + Sulfite + Adenosine 3',5'-bisphosphate (R02021, EC 1.8.4.8). Catalysed by phosphoadenosine phosphosulfate reductase: OOT55_05270.
Step 4: Sulfite <=> Hydrogen sulfide. Hydrogen sulfide + 3 NADP+ + 3 H2O <=> Sulfite + 3 NADPH + 3 H+ (R00858, EC 1.8.1.2). Catalysed by sulfite reductase (NADPH) flavoprotein alpha-component: OOT55_10805; sulfite reductase (NADPH) hemoprotein beta-component: OOT55_06425, cysI (OOT55_10810).

## Further reactions
* L-Serine => O-Acetyl-L-serine. L-Serine + Acetyl-CoA <=> O-Acetyl-L-serine + CoA (R00586, EC 2.3.1.30). Catalysed by serine O-acetyltransferase: cysE (OOT55_08940), cysE (OOT55_10075).
* Hydrogen sulfide => Sulfur. Hydrogen sulfide + 2 Ferricytochrome c <=> Sulfur + 2 Ferrocytochrome c + 2 H+ (R09499, EC 1.8.2.3). Catalysed by cytochrome subunit of sulfide dehydrogenase: OOT55_08125.
* 3'-Phosphoadenylyl sulfate => Adenylyl sulfate. 3'-Phosphoadenylyl sulfate + H2O <=> Adenylyl sulfate + Orthophosphate (R00508, EC 3.1.3.7). Catalysed by 3'(2'), 5'-bisphosphate nucleotidase: cysQ (OOT55_08690).
* O-Succinyl-L-homoserine + Hydrogen sulfide => Succinate + L-Homocysteine. O-Succinyl-L-homoserine + Hydrogen sulfide <=> L-Homocysteine + Succinate (R01288, EC 2.5.1.-). Catalysed by O-succinylhomoserine sulfhydrylase: OOT55_06100.
* Hydrogen sulfide => Polysulfide. n Hydrogen sulfide + n Quinone <=> Polysulfide + n Hydroquinone (R10152, EC 1.8.5.4). Catalysed by sulfide:quinone oxidoreductase: OOT55_10800, OOT55_13530.
* Thiosulfate => Sulfite. Thiosulfate + Cyanide ion <=> Sulfite + Thiocyanate (R01931, EC 2.8.1.1). Catalysed by thiosulfate/3-mercaptopyruvate sulfurtransferase: OOT55_10265.
* L-Homoserine => O-Succinyl-L-homoserine. Succinyl-CoA + L-Homoserine <=> CoA + O-Succinyl-L-homoserine (R01777, EC 2.3.1.46). Catalysed by homoserine O-acetyltransferase/O-succinyltransferase: OOT55_11875.

## Modules complete in this genome
* Assimilatory sulfate reduction, sulfate => H2S (M00176)
